Solute transport > carrier-mediated transport > anion channel / anion:proton antiporter (CLC)
Lolium perenne, MapMan bin assignment (PLAZA 5.0)

Identifier: 24.2.15
Parent bin: Solute transport > carrier-mediated transport

Genes assigned to this bin (12):
V3.Lp_chr2_0G22640, V3.Lp_chr3_0G19878, V3.Lp_chr2_0G1990, V3.Lp_chr4_0G7602, V3.Lp_chr3_0G21076, V3.Lp_chr5_0G9480, V3.Lp_chr2_0G1966, V3.Lp_chr3_0G21770, V3.Lp_chr6_0G9884, V3.Lp_chr6_0G14730, V3.Lp_chr5_0G1198, V3.Lp_chr7_0.1G3472
